A KEGG organism pathway
Organism: Maricurvus nonylphenolicus (Prokaryotes > Bacteria > other Gammaproteobacteria > Maricurvus)
The steps and any description are KEGG's general ones. This genome's genes are matched to them by orthology.
Only part of this genome's gene assignments is listed here.

Reaction sequence 1 (genes listed for only part of it):
1) S,S-Dimethyl-beta-propiothetin => Dimethyl sulfide + 3-Hydroxypropanoate. Reaction R13452.
2) 3-Hydroxypropanoate <=> 3-Oxopropanoate (R13457). Catalysed by 3-hydroxypropionate dehydrogenase: R50073_42760.
3) 3-Oxopropanoate => Acetyl-CoA. 3-Oxopropanoate + CoA + NAD+ <=> Acetyl-CoA + CO2 + NADH + H+ (R00705, EC 1.2.1.18, 1.2.1.27). Catalysed by malonate-semialdehyde dehydrogenase (acetylating) / methylmalonate-semialdehyde dehydrogenase: R50073_18660. Alternatively: 3-Oxopropanoate + CoA + NADP+ <=> Acetyl-CoA + CO2 + NADPH + H+ (R00706, EC 1.2.1.18). Catalysed by malonate-semialdehyde dehydrogenase (acetylating) / methylmalonate-semialdehyde dehydrogenase: R50073_18660.

Reaction sequence 2 (genes listed for only part of it):
1) Propanoyl-CoA => (S)-Methylmalonyl-CoA. Reaction R01859.
2) (S)-Methylmalonyl-CoA <=> (R)-Methylmalonyl-CoA. (R)-Methylmalonyl-CoA <=> (S)-Methylmalonyl-CoA (R02765, EC 5.1.99.1). Catalysed by methylmalonyl-CoA/ethylmalonyl-CoA epimerase: mce (R50073_25380).
3) (R)-Methylmalonyl-CoA <=> Succinyl-CoA (R00833, EC 5.4.99.2). Catalysed by methylmalonyl-CoA mutase: scpA (R50073_25390).

Further reactions:
  Propenoyl-CoA <=> 3-Hydroxypropionyl-CoA. 3-Hydroxypropionyl-CoA <=> Propenoyl-CoA + H2O (R03045, EC 4.2.1.17). Catalysed by 3-hydroxyacyl-CoA dehydrogenase / enoyl-CoA hydratase / 3-hydroxybutyryl-CoA epimerase: R50073_11770, R50073_12010; 3-hydroxyacyl-CoA dehydrogenase / enoyl-CoA hydratase / 3-hydroxybutyryl-CoA epimerase / enoyl-CoA isomerase: fadB_1 (R50073_25900), fadB_2 (R50073_30050), fadB_3 (R50073_37520).
  2-Methyl-trans-aconitate <=> (Z)-But-2-ene-1,2,3-tricarboxylate (R11264, EC 5.3.3.-). Catalysed by 2-methylaconitate isomerase: prpF (R50073_07750).
  (Z)-But-2-ene-1,2,3-tricarboxylate <=> (2S,3R)-3-Hydroxybutane-1,2,3-tricarboxylate. (2S,3R)-3-Hydroxybutane-1,2,3-tricarboxylate <=> (Z)-But-2-ene-1,2,3-tricarboxylate + H2O (R04425, EC 4.2.1.99). Catalysed by aconitate hydratase 2 / 2-methylisocitrate dehydratase: R50073_22180.
  Thiamin diphosphate + 2-Oxobutanoate => 2-(alpha-Hydroxypropyl)thiamine diphosphate. 2-Oxobutanoate + Thiamin diphosphate <=> 2-(alpha-Hydroxypropyl)thiamine diphosphate + CO2 (R10996, EC 1.2.4.4). Catalysed by 2-oxoisovalerate dehydrogenase E1 component subunit alpha: pdhA_1 (R50073_11360); 2-oxoisovalerate dehydrogenase E1 component subunit beta: R50073_11350.
  2-(alpha-Hydroxypropyl)thiamine diphosphate + Enzyme N6-(lipoyl)lysine <=> Enzyme N6-(S-propyldihydrolipoyl)lysine + Thiamin diphosphate (R10997, EC 1.2.4.4). Catalysed by 2-oxoisovalerate dehydrogenase E1 component subunit alpha: pdhA_1; 2-oxoisovalerate dehydrogenase E1 component subunit beta: R50073_11350.
  Enzyme N6-(dihydrolipoyl)lysine => Enzyme N6-(lipoyl)lysine. Enzyme N6-(dihydrolipoyl)lysine + NAD+ <=> Enzyme N6-(lipoyl)lysine + NADH + H+ (R07618, EC 1.8.1.4). Catalysed by dihydrolipoyl dehydrogenase: lpdA (R50073_20200).
  Acetyl-CoA => Malonyl-CoA. ATP + Acetyl-CoA + HCO3- <=> ADP + Orthophosphate + Malonyl-CoA (R00742, EC 6.4.1.2). Catalysed by acetyl-CoA carboxylase, biotin carboxylase subunit: accC (R50073_03330); acetyl-CoA carboxylase carboxyl transferase subunit beta: accD (R50073_15560); acetyl-CoA carboxylase biotin carboxyl carrier protein: accB (R50073_03340).
  (S)-Methylmalonate semialdehyde => Propanoyl-CoA. (S)-Methylmalonate semialdehyde + CoA + NAD+ <=> Propanoyl-CoA + CO2 + NADH + H+ (R00935, EC 1.2.1.27). Catalysed by malonate-semialdehyde dehydrogenase (acetylating) / methylmalonate-semialdehyde dehydrogenase: R50073_18660.
  Succinate <=> Succinyl-CoA. ATP + Succinate + CoA <=> ADP + Orthophosphate + Succinyl-CoA (R00405, EC 6.2.1.5). Catalysed by succinyl-CoA synthetase alpha subunit: sucD (R50073_20220); succinyl-CoA synthetase beta subunit: sucC (R50073_20210).
  Glycerone phosphate => Methylglyoxal. Glycerone phosphate <=> Methylglyoxal + Orthophosphate (R01016, EC 4.2.3.3). Catalysed by methylglyoxal synthase: mgsA (R50073_37740).

Name of this pathway: Propanoate metabolism - Maricurvus nonylphenolicus
KEGG pathway mny00640
Class: Metabolism > Carbohydrate metabolism
